A KEGG organism pathway
Organism: Pyrgilauda ruficollis (rufous-necked snowfinch) (Eukaryotes > Animals > Birds > Passeriformes)
Genes are placed on KEGG's reference pathway by orthology. The organism may not use every step.

[Interactions and regulation (reference wiring, genes placed by orthology)]
- NCBP1 binds NCBP2/121363259 [NCBP2] and UPF1.
- NUDT21 binds CPSF6/CPSF7.
- CLP1 binds PCF11.
- The complex of FIP1L1/121362844 [FIP1L1] + CPSF3 + CPSF2 + CPSF4/CPSF4L binds the complex of WDR33 + WDR82 + PPP1CA/PPP1CB/PPP1CC + SSU72.
- SYMPK binds the complex of CSTF1 + CSTF2 + CSTF3.
- DAZAP1/MSI2/MSI1 binds PABPC4/PABPC1/PABPC1L.
- ETF1 binds the complex of UPF1 + UPF2 + UPF3B/121354158 [UPF3].
- The complex of UPF1 + UPF2 + UPF3B/121354158 [UPF3] binds GSPT1.
- GSPT1 binds PABPC4/PABPC1/PABPC1L.
- SMG1 binds PPP2CB group (PPP2CB, PPP2CA, PPP2R1A, PPP2R2D, PPP2R2C, PPP2R2B, PPP2R2A, PPP2R3B, PPP2R3C, PPP2R3A, PPP2R5D, PPP2R5E, PPP2R5C, PPP2R5A) and SMG7.
- SMG1 activates UPF1 by phosphorylation and binding.
- SMG7 binds SMG5 and UPF1.
- SMG5 binds UPF1.
- PPP2CB group binds SMG5 and SMG6.
- SMG6 binds UPF1.
- HBS1L binds PELO.

[Genes]
- RNMT (121359087): mRNA cap guanine-N7 methyltransferase isoform X1 [K00565; EC 2.1.1.56]
- ETF1 (121354974): eukaryotic peptide chain release factor subunit 1 [K03265]
- GSPT1 (121350605): eukaryotic peptide chain release factor GTP-binding subunit ERF3A isoform X1 [K03267]
- PPP2R1A (121362083): serine/threonine-protein phosphatase 2A 65 kDa regulatory subunit A alpha isoform [K03456]
- PPP2R2D (121350080): serine/threonine-protein phosphatase 2A 55 kDa regulatory subunit B delta isoform [K04354]
- PPP2R2C (121360962): protein phosphatase 2, regulatory subunit B, gamma [K04354]
- PPP2R2B (121365611): serine/threonine-protein phosphatase 2A 55 kDa regulatory subunit B beta isoform [K04354]
- PPP2R2A (121365978): serine/threonine-protein phosphatase 2A 55 kDa regulatory subunit B alpha isoform [K04354]
- PPP2CB (121349153): serine/threonine-protein phosphatase 2A catalytic subunit beta isoform [K04382; EC 3.1.3.16]
- PPP2CA (121361303): serine/threonine-protein phosphatase 2A catalytic subunit alpha isoform [K04382; EC 3.1.3.16]
- SYMPK (121363696): symplekin [K06100]
- PPP1CA (121355156): serine/threonine-protein phosphatase PP1-alpha catalytic subunit [K06269; EC 3.1.3.16]
- PPP1CB (121358769): serine/threonine-protein phosphatase PP1-beta catalytic subunit isoform X1 [K06269; EC 3.1.3.16]
- PPP1CC (121364966): serine/threonine-protein phosphatase PP1-gamma catalytic subunit [K06269; EC 3.1.3.16]
- PELO (121365276): protein pelota homolog [K06965]
- SMG1 (121350669): serine/threonine-protein kinase SMG1 [K08873; EC 2.7.11.1]
- SMG6 (121361582): telomerase-binding protein EST1A isoform X1 [K11124; EC 3.1.-.-]
- SMG5 (121352164): protein SMG5 isoform X1 [K11125]
- PPP2R3B (121354087): serine/threonine-protein phosphatase 2A regulatory subunit B'' subunit beta isoform X1 [K11583]
- PPP2R3C (121356020): serine/threonine-protein phosphatase 2A regulatory subunit B'' subunit gamma isoform X1 [K11583]
- PPP2R3A (121363992): serine/threonine-protein phosphatase 2A regulatory subunit B'' subunit alpha isoform X1 [K11583]
- PPP2R5D (121353919): serine/threonine-protein phosphatase 2A 56 kDa regulatory subunit delta isoform isoform X1 [K11584]
- PPP2R5E (121358212): serine/threonine-protein phosphatase 2A 56 kDa regulatory subunit epsilon isoform [K11584]
- PPP2R5C (121358224): serine/threonine-protein phosphatase 2A 56 kDa regulatory subunit gamma isoform isoform X1 [K11584]
- PPP2R5A (121358567): serine/threonine-protein phosphatase 2A 56 kDa regulatory subunit alpha isoform [K11584]
- RBM8A (121362999): RNA-binding protein 8A [K12876]
- MAGOH (121361910): protein mago nashi homolog [K12877]
- ALYREF (121352792): THO complex subunit 4 [K12881]
- NCBP1 (121363765): nuclear cap-binding protein subunit 1 [K12882]
- NCBP2 (121357954): nuclear cap-binding protein subunit 2 isoform X1 [K12883]
- 121363259: nuclear cap-binding protein subunit 2 [K12883]
- EIF4A3 (121358760): eukaryotic initiation factor 4A-III [K13025; EC 5.6.2.7]
- PNN (121356033): pinin [K13114]
- PABPC4 (121349955): polyadenylate-binding protein 4 [K13126]
- PABPC1 (121355305): polyadenylate-binding protein 1 isoform X1 [K13126]
- PABPC1L (121359713): polyadenylate-binding protein 1-like [K13126]
- SRRM1 (121349940): serine/arginine repetitive matrix protein 1 [K13171]
- RNGTT (121360529): mRNA-capping enzyme isoform X1 [K13917; EC 2.7.7.50, 3.6.1.74]
- NXT2 (121363157): NTF2-related export protein 2 isoform X1 [K14285]
- CASC3 (121351079): protein CASC3 [K14323]
- SAP18 (121364183): histone deacetylase complex subunit SAP18 [K14324]
- RNPS1 (121350724): RNA-binding protein with serine-rich domain 1 [K14325]
- UPF1 (121352701): regulator of nonsense transcripts 1 [K14326; EC 5.6.2.5, 5.6.2.3]
- UPF2 (121362317): regulator of nonsense transcripts 2 [K14327]
- 121354158: regulator of nonsense transcripts 3A-like [K14328]
- UPF3B (121363059): regulator of nonsense transcripts 3B isoform X1 [K14328]
- PAPOLG (121357052): poly(A) polymerase gamma [K14376; EC 2.7.7.19]
- PAPOLA (121358191): poly(A) polymerase alpha isoform X1 [K14376; EC 2.7.7.19]
- PABPN1L (121362838): embryonic polyadenylate-binding protein 2 isoform X1 [K14396]
- NUDT21 (121349017): cleavage and polyadenylation specificity factor subunit 5 [K14397]
- CPSF6 (121352485): cleavage and polyadenylation specificity factor subunit 6 isoform X1 [K14398]
- CPSF7 (121355188): cleavage and polyadenylation specificity factor subunit 7 isoform X1 [K14398]
- CLP1 (121352357): polyribonucleotide 5'-hydroxyl-kinase Clp1 [K14399; EC 2.7.1.78]
- PCF11 (121362269): pre-mRNA cleavage complex 2 protein Pcf11 isoform X1 [K14400]
- CPSF2 (121355974): cleavage and polyadenylation specificity factor subunit 2 [K14402]
- CPSF3 (121359130): LOW QUALITY PROTEIN: cleavage and polyadenylation specificity factor subunit 3 [K14403; EC 3.1.27.-]
- CPSF4 (121350595): cleavage and polyadenylation specificity factor subunit 4 [K14404]
- CPSF4L (121363390): putative cleavage and polyadenylation specificity factor subunit 4-like protein [K14404]
- FIP1L1 (121349732): pre-mRNA 3'-end-processing factor FIP1 isoform X1 [K14405]
- 121362844: pre-mRNA 3'-end-processing factor FIP1-like isoform X1 [K14405]
- CSTF1 (121359566): cleavage stimulation factor subunit 1 [K14406]
- CSTF2 (121349117): cleavage stimulation factor subunit 2 isoform X1 [K14407]
- CSTF3 (121350432): cleavage stimulation factor subunit 3 isoform X1 [K14408]
- SMG7 (121360081): protein SMG7 isoform X1 [K14409]
- DAZAP1 (121361503): DAZ-associated protein 1 isoform X1 [K14411]
- MSI2 (121361622): RNA-binding protein Musashi homolog 2 isoform X1 [K14411]
- MSI1 (121364985): RNA-binding protein Musashi homolog 1 isoform X1 [K14411]
- HBS1L (121354835): HBS1-like protein isoform X1 [K14416]
- WDR82 (121350011): WD repeat-containing protein 82 [K14962]
- WDR33 (121364039): pre-mRNA 3' end processing protein WDR33 isoform X1 [K15542]
- SSU72 (121351482): RNA polymerase II subunit A C-terminal domain phosphatase SSU72 [K15544; EC 3.1.3.16]
- 121351368: ATP-dependent RNA helicase DDX19B [K18655; EC 5.6.2.7]
- GLE1 (121357508): nucleoporin GLE1 isoform X1 [K18723]
- 121363744: nucleoporin GLE1-like [K18723]
- TARDBP (121349632): TAR DNA-binding protein 43 [K23600]

This pathway is mRNA surveillance pathway - Pyrgilauda ruficollis (rufous-necked snowfinch).
KEGG pathway pruf03015
Class: Genetic Information Processing > Translation
